Organism: Pelagerythrobacter marensis KCTC 22370, genome GCF_001028625.1 (Alphaproteobacteria); 4 of 11 orthologous groups of one pathway present.

- Cdd, Cytidine deaminase (COG0295; EC 3.5.4.5): AM2010_RS13355 (WP_047807488.1, 134 aa)
  (1) cytidine + H2O + H(+) = uridine + NH4(+). (2) 2'-deoxycytidine + H2O + H(+) = 2'-deoxyuridine + NH4(+)
- NrdB, Ribonucleotide reductase beta subunit (COG0208; EC 1.17.4.1): AM2010_RS12695 (WP_047807383.1, 355 aa)
  a 2'-deoxyribonucleoside 5'-diphosphate + [thioredoxin]-disulfide + H2O = a ribonucleoside 5'-diphosphate + [thioredoxin]-dithiol
- NrdA, Ribonucleotide reductase alpha subunit (COG0209; EC 1.17.4.1): AM2010_RS12665 (WP_047807377.1, 694 aa)
  a 2'-deoxyribonucleoside 5'-diphosphate + [thioredoxin]-disulfide + H2O = a ribonucleoside 5'-diphosphate + [thioredoxin]-dithiol
- Tdk, Thymidine kinase (COG1435; EC 2.7.1.21): AM2010_RS07885 (WP_047806607.1, 192 aa)
  thymidine + ATP = dTMP + ADP + H(+)
Not found in this genome: SsnA (COG0402), Upp (COG0035), PyrR (COG2065), Udk (COG0572), DeoA (COG0213), Udp (COG2820), URH1 (COG1957)

Pathway or system: Pyrimidine salvage.
